Organism: Histidinibacterium lentulum. Proteins placed by automatic annotation (unreviewed entries).

Other members. Genes: EAT49_07385 (A0A3N2R6J0)

Pathway: methylamine degradation (one-carbon metabolism) in Histidinibacterium lentulum.
